A KEGG organism pathway
Organism: Eumetopias jubatus (Steller sea lion) (Eukaryotes > Animals > Mammals > Carnivora)
Derived from the reference map by orthology, which does not show that the pathway is active here.

## Interactions and regulation (reference wiring, genes placed by orthology)
  Key: -> activation, -| inhibition, => induced expression, =| repressed expression, --- binding, -+- dissociation, ..> indirect effect, -/- lost interaction, ... state change.
  HTT -/- REST
  the complex of REST + RCOR1 + SIN3A + HDAC2/HDAC1 =| BDNF
  HTT -/- the complex of CLTA group (CLTA, CLTB, CLTCL1, CLTC, 114199991 [CLTA]) + AP2A1 group (AP2A1, AP2A2, AP2B1, AP2M1, AP2S1) + HIP1
  HTT -> MAPK9/MAPK8/MAPK10
  MAPK9/MAPK8/MAPK10 -| KIF5A group (KIF5A, KIF5C, KIF5B, KLC3, KLC4, KLC1, KLC2) (phosphorylation)
  HTT -/- HIP1
  the complex of HIP1 + IFT57 + CASP8 -> CASP3
  the complex of CREB1 group (CREB1, CREB3L4, CREB3L2, CREB3L1, CREB3, CREB3L3, CREB5) + HTT + TAF4/TAF4B -/- PPARGC1A
  PPARGC1A -/- TFAM; NRF1; SOD1; SOD2; GPX3 group (GPX3, GPX7, GPX2, GPX8, GPX1, 114199792 [gpx], 114199793 [gpx])
  HTT -| STX1A
  STX1A -| CACNA1B
  the complex of HTT + TP53 => BAX; BBC3
  L-Glutamate -> GRM5; GRIN1/GRIN2B; GRIA1 group (GRIA1, GRIA2, GRIA3, GRIA4)
  GRM5 -> GNAQ
  GNAQ -> PLCB1 group (PLCB1, PLCB4, PLCB3, PLCB2)
  PLCB1 group -> D-myo-Inositol 1,4,5-trisphosphate
  D-myo-Inositol 1,4,5-trisphosphate -> ITPR1
  DLG4 -> GRIN1/GRIN2B
  Calcium cation -> TGM2
  HTT -> ITPR1
  HTT -| SDHA group (SDHA, SDHB, SDHC, SDHD, 114221094 [SDHC]); UQCRFS1 group (UQCRFS1, CYTB, CYC1, UQCRC1, UQCRC2, UQCRH, UQCRB, UQCRQ, UQCR11, 114216460 [QCR7], 114224572 [QCR10])
  HTT -| KCNJ10 (indirect effect)
  the complex of ERN1 + TRAF2 -> MAP3K5
  MAP3K5 -> MAP2K7
  MAP2K7 -> MAPK9/MAPK8/MAPK10 (phosphorylation)
  HTT -> MAP3K10/114203668 [MAP3K10]
  HTT -| the complex of PSMA6 group (PSMA6, PSMA2, PSMA4, PSMA7, PSMA8, PSMA5, PSMA1, PSMA3, PSMB6, PSMB7, PSMB3, PSMB2, PSMB5, PSMB1, PSMB4) + PSMC2 group (PSMC2, PSMC1, PSMC4, PSMC6, PSMC3, PSMC5, PSMD2, PSMD1, PSMD3, PSMD9, PSMD12, PSMD11, PSMD6, PSMD7, PSMD13, PSMD4, PSMD14, PSMD8, ADRM1, SEM1)
  MAP3K10/114203668 [MAP3K10] -> MAP2K7 (phosphorylation)
  CYCS/114224279 [CYC] -> CASP9
  CASP9 -> CASP3
  APAF1 -> CASP9
  MTOR -| the complex of ULK1/ULK2 + ATG13 + RB1CC1 + ATG101 (phosphorylation)
  AMBRA1 -> BECN1/BECN2 (phosphorylation)
  HTT -| BECN1/BECN2
  ATG2B/ATG2A --- WIPI2/WIPI1
  RB1CC1 -> the complex of BECN1/BECN2 + PIK3R4 + NRBF2 + PIK3C3 + ATG14 (phosphorylation)
  the complex of BECN1/BECN2 + PIK3R4 + NRBF2 + PIK3C3 + ATG14 -> 1-Phosphatidyl-1D-myo-inositol 3-phosphate
  1-Phosphatidyl-1D-myo-inositol 3-phosphate -> WIPI2/WIPI1

## Genes
  SDHA (114198554): succinate dehydrogenase [ubiquinone] flavoprotein subunit, mitochondrial isoform X1 [K00234; EC 1.3.5.1]
  SDHB (114213172): succinate dehydrogenase [ubiquinone] iron-sulfur subunit, mitochondrial [K00235; EC 1.3.5.1]
  SDHC (114199177): succinate dehydrogenase cytochrome b560 subunit, mitochondrial [K00236]
  114221094: succinate dehydrogenase (ubiquinone) cytochrome b560 subunit [K00236]
  SDHD (114211322): succinate dehydrogenase [ubiquinone] cytochrome b small subunit, mitochondrial isoform X1 [K00237]
  UQCRFS1 (114224452): cytochrome b-c1 complex subunit Rieske, mitochondrial [K00411; EC 7.1.1.8]
  CYTB (805017): cytochrome b [K00412]
  CYC1 (114201119): ubiquinol-cytochrome c reductase cytochrome c1 subunit [K00413]
  UQCRC1 (114225028): ubiquinol-cytochrome c reductase core subunit 1 [K00414]
  UQCRC2 (114198773): ubiquinol-cytochrome c reductase core subunit 2 [K00415]
  UQCRH (114224286): ubiquinol-cytochrome c reductase subunit 6 [K00416]
  UQCRB (114214091): ubiquinol-cytochrome c reductase subunit 7 [K00417]
  114216460: ubiquinol-cytochrome c reductase subunit 7 [K00417]
  UQCRQ (114209508): ubiquinol-cytochrome c reductase subunit 8 [K00418]
  114224572: ubiquinol-cytochrome c reductase subunit 10 [K00420]
  UQCR11 (114226218): ubiquinol-cytochrome c reductase subunit 10 [K00420]
  114199792: glutathione peroxidase 6-like [K00432; EC 1.11.1.9]
  114199793: epididymal secretory glutathione peroxidase isoform X1 [K00432; EC 1.11.1.9]
  GPX3 (114211927): glutathione peroxidase 3 [K00432; EC 1.11.1.9]
  GPX7 (114212068): glutathione peroxidase 7 [K00432; EC 1.11.1.9]
  GPX2 (114219043): glutathione peroxidase 2 [K00432; EC 1.11.1.9]
  GPX8 (114221003): probable glutathione peroxidase 8 isoform X1 [K00432; EC 1.11.1.9]
  GPX1 (114225073): glutathione peroxidase 1 [K00432; EC 1.11.1.9]
  PIK3C3 (114205075): phosphatidylinositol 3-kinase catalytic subunit type 3 [K00914; EC 2.7.1.137]
  APAF1 (114222925): apoptotic protease-activating factor 1 [K02084]
  ATP8 (805014): ATP synthase F0 subunit 8 [K02125]
  ATP6 (805013): ATP synthase F0 subunit 6 [K02126]
  ATP5PB (114207939): ATP synthase F(0) complex subunit B1, mitochondrial [K02127]
  ATP5MC1 (114201181): ATP synthase F(0) complex subunit C1, mitochondrial [K02128]
  114202289: F-type H+-transporting ATPase subunit c [K02128]
  114207119: F-type H+-transporting ATPase subunit c [K02128]
  114217200: F-type H+-transporting ATPase subunit c [K02128]
  ATP5MC3 (114225617): ATP synthase F(0) complex subunit C3, mitochondrial [K02128]
  ATP5MC2 (114225857): ATP synthase F(0) complex subunit C2, mitochondrial isoform X1 [K02128]
  114200800: F-type H+-transporting ATPase subunit 6 [K02131]
  114203795: F-type H+-transporting ATPase subunit 6 [K02131]
  114204217: F-type H+-transporting ATPase subunit 6 [K02131]
  114204225: F-type H+-transporting ATPase subunit 6 [K02131]
  114204234: F-type H+-transporting ATPase subunit 6 [K02131]
  114206127: F-type H+-transporting ATPase subunit 6 [K02131]
  114215493: F-type H+-transporting ATPase subunit 6 [K02131]
  114217478: F-type H+-transporting ATPase subunit 6 [K02131]
  ATP5PF (114218238): ATP synthase-coupling factor 6, mitochondrial isoform X1 [K02131]
  114218266: F-type H+-transporting ATPase subunit 6 [K02131]
  114219871: F-type H+-transporting ATPase subunit 6 [K02131]
  ATP5F1A (114204960): ATP synthase subunit alpha, mitochondrial [K02132]
  ATP5F1B (114214966): ATP synthase subunit beta, mitochondrial [K02133; EC 7.1.2.2]
  ATP5F1D (114226202): LOW QUALITY PROTEIN: ATP synthase subunit delta, mitochondrial [K02134]
  ATP5F1E (114197956): ATP synthase subunit epsilon, mitochondrial [K02135]
  114199134: F-type H+-transporting ATPase subunit epsilon [K02135]
  114202511: F-type H+-transporting ATPase subunit gamma [K02136]
  114212104: F-type H+-transporting ATPase subunit gamma [K02136]
  ATP5F1C (114217707): ATP synthase subunit gamma, mitochondrial isoform X1 [K02136]
  ATP5PO (114218932): ATP synthase subunit O, mitochondrial [K02137]
  114208852: F-type H+-transporting ATPase subunit d [K02138]
  114209232: F-type H+-transporting ATPase subunit d [K02138]
  ATP5PD (114216159): ATP synthase subunit d, mitochondrial [K02138]
  BAX (114199627): apoptosis regulator BAX isoform X1 [K02159]
  CASP3 (114206181): caspase-3 isoform X1 [K02187; EC 3.4.22.56]
  COX1 (805016): cytochrome c oxidase subunit I [K02256; EC 7.1.1.9]
  COX2 (805022): cytochrome c oxidase subunit II [K02261]
  COX3 (805021): cytochrome c oxidase subunit III [K02262]
  COX4I1 (114203191): cytochrome c oxidase subunit 4 [K02263]
  COX4I2 (114220843): cytochrome c oxidase subunit 4 [K02263]
  COX5A (114206521): cytochrome c oxidase subunit 5a [K02264]
  COX5B (114209841): cytochrome c oxidase subunit 5b [K02265]
  COX6A2 (114214523): cytochrome c oxidase subunit 6a [K02266]
  COX6A1 (114219053): cytochrome c oxidase subunit 6a [K02266]
  COX6B2 (114202036): cytochrome c oxidase subunit 6b [K02267]
  114202808: cytochrome c oxidase subunit 6b [K02267]
  114211303: cytochrome c oxidase subunit 6b [K02267]
  114212897: cytochrome c oxidase subunit 6b [K02267]
  114220977: cytochrome c oxidase subunit 6b [K02267]
  COX6B1 (114224416): cytochrome c oxidase subunit 6b [K02267]
  114197981: cytochrome c oxidase subunit 6c [K02268]
  COX6C (114213397): cytochrome c oxidase subunit 6c [K02268]
  114200962: cytochrome c oxidase subunit 7a [K02270]
  COX7A2 (114204451): cytochrome c oxidase subunit 7a [K02270]
  COX7A2L (114219688): cytochrome c oxidase subunit 7a [K02270]
  COX7B2 (114200424): cytochrome c oxidase subunit 7b [K02271]
  COX7B (114207401): cytochrome c oxidase subunit 7b [K02271]
  114210260: cytochrome c oxidase subunit 7b [K02271]
  114209323: cytochrome c oxidase subunit 7c [K02272]
  COX7C (114217665): cytochrome c oxidase subunit 7c [K02272]
  114205171: cytochrome c oxidase subunit 8 [K02273]
  114214435: cytochrome c oxidase subunit 8 [K02273]
  COX8A (114220164): cytochrome c oxidase subunit 8 [K02273]
  114222778: cytochrome c oxidase subunit 8 [K02273]
  114223423: cytochrome c oxidase subunit 8 [K02273]
  PSMA1 (114219412): proteasome subunit alpha type-1 [K02725; EC 3.4.25.1]
  PSMA2 (114213690): proteasome subunit alpha type-2 [K02726; EC 3.4.25.1]
  PSMA3 (114216240): proteasome subunit alpha type-3 [K02727; EC 3.4.25.1]
  PSMA4 (114201261): proteasome subunit alpha type-4 [K02728; EC 3.4.25.1]
  PSMA5 (114207883): proteasome subunit alpha type-5 [K02729; EC 3.4.25.1]
  PSMA6 (114217899): proteasome subunit alpha type-6 [K02730; EC 3.4.25.1]
  PSMA7 (114199283): proteasome subunit alpha type-7 [K02731; EC 3.4.25.1]
  PSMA8 (114205097): proteasome subunit alpha-type 8 isoform X1 [K02731; EC 3.4.25.1]
  PSMB1 (114209318): proteasome subunit beta type-1 [K02732; EC 3.4.25.1]
  PSMB2 (114217117): proteasome subunit beta type-2 [K02734; EC 3.4.25.1]
  PSMB3 (114198481): proteasome subunit beta type-3 [K02735; EC 3.4.25.1]
  PSMB4 (114197353): proteasome subunit beta type-4 [K02736; EC 3.4.25.1]
  PSMB5 (114217946): proteasome subunit beta type-5 [K02737; EC 3.4.25.1]
  PSMB6 (114225451): proteasome subunit beta type-6 [K02738; EC 3.4.25.1]
  PSMB7 (114212763): proteasome subunit beta type-7 [K02739; EC 3.4.25.1]
  POLR2A (114225309): DNA-directed RNA polymerase II subunit RPB1 [K03006; EC 2.7.7.6]
  POLR2L (114201535): DNA-directed RNA polymerases I, II, and III subunit RPABC5 [K03007]
  POLR2J (114214456): DNA-directed RNA polymerase II subunit RPB11 [K03008]
  114206025: DNA-directed RNA polymerases I, II, and III subunit RPABC4 [K03009]
  POLR2K (114215052): DNA-directed RNA polymerases I, II, and III subunit RPABC4 [K03009]
  POLR2B (114206737): DNA-directed RNA polymerase II subunit RPB2 [K03010; EC 2.7.7.6]
  POLR2C (114200489): DNA-directed RNA polymerase II subunit RPB3 [K03011]
  POLR2D (114207281): DNA-directed RNA polymerase II subunit RPB4 [K03012]
  POLR2E (114226275): DNA-directed RNA polymerases I, II, and III subunit RPABC1 [K03013]
  POLR2F (114218550): DNA-directed RNA polymerases I, II, and III subunit RPABC2 [K03014]
  POLR2G (114220519): DNA-directed RNA polymerase II subunit RPB7 [K03015]
  POLR2H (114207181): DNA-directed RNA polymerases I, II, and III subunit RPABC3 [K03016]
  POLR2I (114224408): DNA-directed RNA polymerase II subunit RPB9 [K03017]
  PSMD2 (114207019): 26S proteasome non-ATPase regulatory subunit 2 [K03028]
  PSMD4 (114197261): 26S proteasome non-ATPase regulatory subunit 4 [K03029]
  PSMD14 (114216518): 26S proteasome non-ATPase regulatory subunit 14 isoform X1 [K03030]
  PSMD8 (114198959): 26S proteasome non-ATPase regulatory subunit 8 [K03031]
  PSMD1 (114210830): 26S proteasome non-ATPase regulatory subunit 1 [K03032]
  PSMD3 (114198465): 26S proteasome non-ATPase regulatory subunit 3 isoform X1 [K03033]
  PSMD12 (114196748): 26S proteasome non-ATPase regulatory subunit 12 [K03035]
  PSMD11 (114213893): 26S proteasome non-ATPase regulatory subunit 11 isoform X1 [K03036]
  PSMD6 (114214654): 26S proteasome non-ATPase regulatory subunit 6 [K03037]
  PSMD7 (114203515): 26S proteasome non-ATPase regulatory subunit 7 [K03038]
  PSMD13 (114201522): 26S proteasome non-ATPase regulatory subunit 13 [K03039]
  PSMC2 (114221645): 26S proteasome regulatory subunit 7 [K03061]
  PSMC1 (114204967): 26S proteasome regulatory subunit 4 [K03062]
  PSMC4 (114198990): 26S proteasome regulatory subunit 6B [K03063]
  PSMC6 (114214186): 26S proteasome regulatory subunit 10B isoform X1 [K03064]
  PSMC3 (114215393): 26S proteasome regulatory subunit 6A [K03065]
  PSMC5 (114196704): 26S proteasome regulatory subunit 8 [K03066]
  TBPL2 (114207479): transcription initiation factor TFIID TATA-box-binding protein [K03120]
  TBP (114209245): transcription initiation factor TFIID TATA-box-binding protein [K03120]
  TBPL1 (114225622): transcription initiation factor TFIID TATA-box-binding protein [K03120]
  TAF4 (114199311): transcription initiation factor TFIID subunit 4 [K03129]
  TAF4B (114205105): transcription initiation factor TFIID subunit 4 [K03129]
  TRAF2 (114201735): TNF receptor-associated factor 2 isoform X1 [K03173; EC 2.3.2.27]
  ND1 (805015): NADH dehydrogenase subunit 1 [K03878; EC 7.1.1.2]
  ND2 (805011): NADH dehydrogenase subunit 2 [K03879; EC 7.1.1.2]
  ND3 (805018): NADH dehydrogenase subunit 3 [K03880; EC 7.1.1.2]
  ND4 (805010): NADH dehydrogenase subunit 4 [K03881; EC 7.1.1.2]
  ND4L (805012): NADH dehydrogenase subunit 4L [K03882; EC 7.1.1.2]
  ND5 (805020): NADH dehydrogenase subunit 5 [K03883; EC 7.1.1.2]
  ND6 (805019): NADH dehydrogenase subunit 6 [K03884; EC 7.1.1.2]
  NDUFS1 (114215976): NADH-ubiquinone oxidoreductase 75 kDa subunit, mitochondrial [K03934; EC 7.1.1.2]
  NDUFS2 (114199119): NADH dehydrogenase [ubiquinone] iron-sulfur protein 2, mitochondrial [K03935; EC 7.1.1.2]
  NDUFS3 (114215277): NADH dehydrogenase [ubiquinone] iron-sulfur protein 3, mitochondrial [K03936; EC 7.1.1.2]
  NDUFS4 (114211827): NADH dehydrogenase [ubiquinone] iron-sulfur protein 4, mitochondrial [K03937]
  NDUFS5 (114224147): NADH dehydrogenase [ubiquinone] iron-sulfur protein 5 [K03938]
  NDUFS6 (114198559): NADH dehydrogenase [ubiquinone] iron-sulfur protein 6, mitochondrial [K03939]
  NDUFS7 (114226204): NADH dehydrogenase [ubiquinone] iron-sulfur protein 7, mitochondrial isoform X1 [K03940; EC 7.1.1.2]
  NDUFS8 (114220293): NADH dehydrogenase [ubiquinone] iron-sulfur protein 8, mitochondrial isoform X1 [K03941; EC 7.1.1.2]
  NDUFV1 (114220454): NADH dehydrogenase [ubiquinone] flavoprotein 1, mitochondrial [K03942; EC 7.1.1.2]
  114207265: NADH dehydrogenase [ubiquinone] flavoprotein 2, mitochondrial-like [K03943; EC 7.1.1.2]
  NDUFV2 (114224701): NADH dehydrogenase [ubiquinone] flavoprotein 2, mitochondrial isoform X1 [K03943; EC 7.1.1.2]
  NDUFV3 (114226430): NADH dehydrogenase [ubiquinone] flavoprotein 3, mitochondrial isoform X1 [K03944]
  NDUFA1 (114197002): NADH dehydrogenase [ubiquinone] 1 alpha subcomplex subunit 1 [K03945]
  114207684: NADH dehydrogenase (ubiquinone) 1 alpha subcomplex subunit 1 [K03945]
  114225274: NADH dehydrogenase (ubiquinone) 1 alpha subcomplex subunit 1 [K03945]
  NDUFA2 (114209459): NADH dehydrogenase [ubiquinone] 1 alpha subcomplex subunit 2 [K03946]
  114215909: NADH dehydrogenase (ubiquinone) 1 alpha subcomplex subunit 2 [K03946]
  NDUFA3 (114201803): NADH dehydrogenase [ubiquinone] 1 alpha subcomplex subunit 3 [K03947]
  114214196: NADH dehydrogenase (ubiquinone) 1 alpha subcomplex subunit 3 [K03947]
  114223537: NADH dehydrogenase (ubiquinone) 1 alpha subcomplex subunit 3 [K03947]
  114209740: NADH dehydrogenase (ubiquinone) 1 alpha subcomplex subunit 4 [K03948]
  COXFA4L2 (114215089): NADH dehydrogenase [ubiquinone] 1 alpha subcomplex subunit 4-like 2 [K03948]
  COXFA4 (114222308): cytochrome c oxidase subunit NDUFA4 isoform X1 [K03948]
  114205498: NADH dehydrogenase (ubiquinone) 1 alpha subcomplex subunit 5 [K03949]
  114209382: NADH dehydrogenase (ubiquinone) 1 alpha subcomplex subunit 5 [K03949]
  NDUFA5 (114210700): NADH dehydrogenase [ubiquinone] 1 alpha subcomplex subunit 5 [K03949]
  114222773: NADH dehydrogenase (ubiquinone) 1 alpha subcomplex subunit 5 [K03949]
  NDUFA6 (114218373): NADH dehydrogenase [ubiquinone] 1 alpha subcomplex subunit 6 [K03950]
  NDUFA7 (114200879): NADH dehydrogenase [ubiquinone] 1 alpha subcomplex subunit 7 [K03951]
  NDUFA8 (114212844): NADH dehydrogenase [ubiquinone] 1 alpha subcomplex subunit 8 [K03952]
  NDUFA9 (114222562): NADH dehydrogenase [ubiquinone] 1 alpha subcomplex subunit 9, mitochondrial [K03953]
  NDUFA10 (114210798): NADH dehydrogenase [ubiquinone] 1 alpha subcomplex subunit 10, mitochondrial [K03954]
  NDUFAB1 (114198808): acyl carrier protein, mitochondrial [K03955]
  NDUFA11 (114226302): NADH dehydrogenase [ubiquinone] 1 alpha subcomplex subunit 11 [K03956]
  114206853: NADH dehydrogenase (ubiquinone) 1 beta subcomplex subunit 1 [K03957]
  NDUFB1 (114208394): NADH dehydrogenase [ubiquinone] 1 beta subcomplex subunit 1 [K03957]
  NDUFB2 (114211582): NADH dehydrogenase [ubiquinone] 1 beta subcomplex subunit 2, mitochondrial [K03958]
  NDUFB3 (114225925): NADH dehydrogenase [ubiquinone] 1 beta subcomplex subunit 3 [K03959]
  NDUFB4 (114214703): NADH dehydrogenase [ubiquinone] 1 beta subcomplex subunit 4 [K03960]
  NDUFB5 (114206935): NADH dehydrogenase [ubiquinone] 1 beta subcomplex subunit 5, mitochondrial isoform X1 [K03961]
  NDUFB6 (114218163): NADH dehydrogenase [ubiquinone] 1 beta subcomplex subunit 6 isoform X1 [K03962]
  NDUFB7 (114197646): NADH dehydrogenase [ubiquinone] 1 beta subcomplex subunit 7 [K03963]
  NDUFB8 (114205347): NADH dehydrogenase [ubiquinone] 1 beta subcomplex subunit 8, mitochondrial [K03964]
  NDUFB9 (114211191): NADH dehydrogenase [ubiquinone] 1 beta subcomplex subunit 9 [K03965]
  NDUFB10 (114215680): NADH dehydrogenase [ubiquinone] 1 beta subcomplex subunit 10 [K03966]
  NDUFC1 (114208220): NADH dehydrogenase [ubiquinone] 1 subunit C1, mitochondrial [K03967]
  NDUFC2 (114218791): NADH dehydrogenase [ubiquinone] 1 subunit C2 [K03968]
  BDNF (114220007): brain-derived neurotrophic factor [K04355]
  CASP8 (114223527): caspase-8 [K04398; EC 3.4.22.61]
  CASP9 (114213333): caspase-9 isoform X1 [K04399; EC 3.4.22.62]
  MAP3K10 (114203660): mitogen-activated protein kinase kinase kinase 10 [K04418; EC 2.7.11.25]
  114203668: LOW QUALITY PROTEIN: mitogen-activated protein kinase kinase kinase 10-like [K04418; EC 2.7.11.25]
  MAP3K5 (114222735): mitogen-activated protein kinase kinase kinase 5 [K04426; EC 2.7.11.25]
  MAP2K7 (114200845): dual specificity mitogen-activated protein kinase kinase 7 isoform X1 [K04431; EC 2.7.12.2]
  MAPK9 (114201201): mitogen-activated protein kinase 9 isoform X1 [K04440; EC 2.7.11.24]
  MAPK8 (114205461): mitogen-activated protein kinase 8 isoform X1 [K04440; EC 2.7.11.24]
  MAPK10 (114224898): mitogen-activated protein kinase 10 isoform X1 [K04440; EC 2.7.11.24]
  TP53 (114225325): cellular tumor antigen p53 isoform X1 [K04451]
  EP300 (114218518): histone acetyltransferase p300 [K04498; EC 2.3.1.48]
  CREBBP (114219895): CREB-binding protein isoform X1 [K04498; EC 2.3.1.48]
  HTT (114196594): huntingtin [K04533]
  HIP1 (114214293): huntingtin-interacting protein 1 isoform X1 [K04559]
  STX1A (114214428): syntaxin-1A [K04560]
  SOD2 (114209329): superoxide dismutase [Mn], mitochondrial [K04564; EC 1.15.1.1]
  SOD1 (114217149): superoxide dismutase [Cu-Zn] [K04565; EC 1.15.1.1]
  GRM5 (114199712): metabotropic glutamate receptor 5 [K04604]
  GNAQ (114198742): guanine nucleotide-binding protein G(q) subunit alpha [K04634]
  IFT57 (114214779): intraflagellar transport protein 57 [K04638]
  114199991: clathrin light chain A-like isoform X1 [K04644]
  CLTA (114213453): clathrin light chain A [K04644]
  CLTB (114208632): clathrin light chain B [K04645]
  CLTCL1 (114202622): clathrin heavy chain 2 [K04646]
  CLTC (114213763): clathrin heavy chain 1 [K04646]
  HAP1 (114201404): huntingtin-associated protein 1 [K04647]
  DCTN1 (114218887): dynactin subunit 1 isoform X1 [K04648]
  SP1 (114225869): transcription factor Sp1 [K04684]
  CACNA1B (114201734): voltage-dependent N-type calcium channel subunit alpha-1B [K04849]
  ITPR1 (114207665): inositol 1,4,5-trisphosphate receptor type 1 isoform X1 [K04958]
  KCNJ10 (114199215): potassium inwardly-rectifying channel subfamily J member 10 [K05003]
  GRIA1 (114211884): glutamate receptor 1 isoform X1 [K05197]
  GRIA2 (114210193): glutamate receptor 2 isoform X1 [K05198]
  GRIA3 (114223722): glutamate receptor 3 [K05199]
  GRIA4 (114211227): glutamate receptor 4 [K05200]
  GRIN1 (114201744): glutamate receptor ionotropic, NMDA 1 isoform X1 [K05208]
  GRIN2B (114221701): LOW QUALITY PROTEIN: glutamate receptor ionotropic, NMDA 2B [K05210]
  SLC1A2 (114196908): solute carrier family 1 (glial high affinity glutamate transporter), member 2 [K05613]
  SLC1A3 (114204880): excitatory amino acid transporter 1 isoform X1 [K05614]
  TGM2 (114220688): protein-glutamine gamma-glutamyltransferase 2 [K05625; EC 2.3.2.13]
  PLCB1 (114216386): 1-phosphatidylinositol 4,5-bisphosphate phosphodiesterase beta-1 [K05858; EC 3.1.4.11]
  PLCB4 (114216392): 1-phosphatidylinositol 4,5-bisphosphate phosphodiesterase beta-4 isoform X1 [K05858; EC 3.1.4.11]
  PLCB3 (114220426): 1-phosphatidylinositol 4,5-bisphosphate phosphodiesterase beta-3 [K05858; EC 3.1.4.11]
  PLCB2 (114221305): 1-phosphatidylinositol 4,5-bisphosphate phosphodiesterase beta-2 [K05858; EC 3.1.4.11]
  VDAC1 (114209486): voltage-dependent anion-selective channel protein 1 isoform X1 [K05862]
  SLC25A5 (114196999): ADP/ATP translocase 2 [K05863]
  SLC25A4 (114206185): ADP/ATP translocase 1 [K05863]
  SLC25A31 (114208278): ADP/ATP translocase 4 [K05863]
  SLC25A6 (114218042): ADP/ATP translocase 3 [K05863]
  CREB1 (114215964): cyclic AMP-responsive element-binding protein 1 isoform X1 [K05870]
  HDAC2 (114209980): histone deacetylase 2 isoform X1 [K06067; EC 3.5.1.98]
  HDAC1 (114216997): histone deacetylase 1 [K06067; EC 3.5.1.98]
  ADRM1 (114199280): proteasomal ubiquitin receptor ADRM1 [K06691]
  PSMD9 (114219152): 26S proteasome non-ATPase regulatory subunit 9 [K06693]
  PPARGC1A (114197341): peroxisome proliferator-activated receptor gamma coactivator 1-alpha isoform X1 [K07202]
  MTOR (114213180): serine/threonine-protein kinase mTOR isoform X1 [K07203; EC 2.7.11.1]
  TUBA4A (114200150): tubulin alpha-4A chain isoform X1 [K07374]
  114201953: tubulin alpha-3 chain-like [K07374]
  114201963: tubulin alpha-3 chain [K07374]
  114204266: tubulin alpha-3 chain-like [K07374]
  114208888: tubulin alpha-1B chain-like [K07374]
  114216837: tubulin alpha-1C chain-like [K07374]
  TUBAL3 (114217714): tubulin alpha chain-like 3 isoform X1 [K07374]
  114217773: tubulin alpha-1A chain-like [K07374]
  114218399: tubulin alpha-1A chain-like [K07374]
  114222003: tubulin alpha-8 chain [K07374]
  TUBA8 (114222582): tubulin alpha-8 chain isoform X1 [K07374]
  114225742: tubulin alpha-1B chain [K07374]
  TUBA1A (114225882): tubulin alpha-1A chain [K07374]
  TUBA1C (114225883): tubulin alpha-1C chain [K07374]
  TUBB1 (114197933): tubulin beta-1 chain [K07375]
  TUBB6 (114198063): tubulin beta-6 chain isoform X1 [K07375]
  TUBB (114199266): tubulin beta chain [K07375]
  TUBB3 (114200338): tubulin beta-3 chain [K07375]
  TUBB4B (114201738): tubulin beta-4B chain [K07375]
  114209729: tubulin beta chain [K07375]
  TUBB2A (114223868): tubulin beta-2A chain [K07375]
  TUBB2B (114223871): tubulin beta-2B chain [K07375]
  114223906: tubulin beta-4B chain-like [K07375]
  TUBB4A (114226326): tubulin beta-4A chain [K07375]
  ULK2 (114198190): serine/threonine-protein kinase ULK2 isoform X1 [K08269; EC 2.7.11.1]
  ATG13 (114215332): autophagy-related protein 13 isoform X1 [K08331]
  PIK3R4 (114205640): phosphoinositide 3-kinase regulatory subunit 4 isoform X1 [K08333; EC 2.7.11.1]
  BECN1 (114201395): beclin-1 isoform X1 [K08334]
  BECN2 (114215628): beclin-2 [K08334]
  PPARG (114207745): peroxisome proliferator-activated receptor gamma [K08530]
  CYCS (114221249): cytochrome c [K08738]
  114224279: cytochrome c [K08738]
  UCP1 (114208249): solute carrier family 25 (mitochondrial uncoupling protein), member 7 [K08769]
  ERN1 (114196682): serine/threonine-protein kinase/endoribonuclease IRE1 isoform X1 [K08852; EC 2.7.11.1, 3.1.26.-]
  CREB5 (114221152): cyclic AMP-responsive element-binding protein 5 isoform X1 [K09047]
  CREB3L4 (114198708): cyclic AMP-responsive element-binding protein 3-like protein 4 isoform X1 [K09048]
  CREB3L2 (114211711): cyclic AMP-responsive element-binding protein 3-like protein 2 isoform X1 [K09048]
  CREB3L1 (114215177): cyclic AMP-responsive element-binding protein 3-like protein 1 [K09048]
  CREB3 (114218277): cyclic AMP-responsive element-binding protein 3 [K09048]
  CREB3L3 (114226347): cyclic AMP-responsive element-binding protein 3-like protein 3 isoform X1 [K09048]
  REST (114206780): RE1-silencing transcription factor [K09222]
  PPIF (114214213): peptidyl-prolyl cis-trans isomerase F, mitochondrial [K09565; EC 5.2.1.8]
  BBC3 (114197191): Bcl-2-binding component 3 [K10132]
  KIF5A (114215062): kinesin heavy chain isoform X1 [K10396; EC 5.6.1.3]
  KIF5C (114216469): kinesin heavy chain [K10396; EC 5.6.1.3]
  KIF5B (114222403): kinesin-1 heavy chain [K10396; EC 5.6.1.3]
  KLC3 (114197165): kinesin light chain 3 [K10407]
  KLC4 (114204461): kinesin light chain 4 [K10407]
  KLC1 (114206413): kinesin light chain 1 isoform X1 [K10407]
  KLC2 (114220356): kinesin light chain 2 isoform X1 [K10407]
  DNAH10 (114200375): dynein axonemal heavy chain [K10408]
  DNAH3 (114202172): dynein axonemal heavy chain [K10408]
  DNAH5 (114204727): dynein axonemal heavy chain [K10408]
  DNAH12 (114214646): dynein axonemal heavy chain [K10408]
  DNAH14 (114215642): dynein axonemal heavy chain [K10408]
  DNAH17 (114216106): dynein axonemal heavy chain [K10408]
  DNAH11 (114221161): dynein axonemal heavy chain [K10408]
  DNAH8 (114222067): dynein axonemal heavy chain [K10408]
  DNAH7 (114222954): dynein axonemal heavy chain [K10408]
  DNAH6 (114223486): dynein axonemal heavy chain [K10408]
  DNAH1 (114225098): dynein axonemal heavy chain [K10408]
  DNAH2 (114225392): dynein axonemal heavy chain [K10408]
  DNAH9 (114225393): dynein axonemal heavy chain [K10408]
  DNAI1 (114218180): dynein axonemal intermediate chain 1 [K10409]
  DNALI1 (114217120): dynein axonemal light intermediate chain 1 [K10410]
  DNAL1 (114196344): dynein axonemal light chain 1 [K10411]
  DNAL4 (114218535): dynein axonemal light chain 4 [K10412]
  DCTN2 (114214920): dynactin 2 [K10424]
  DCTN3 (114218257): dynactin 3 [K10425]
  DCTN4 (114211923): dynactin 4 [K10426]
  DCTN5 (114198802): dynactin 5 [K10427]
  DCTN6 (114196791): dynactin 6 [K10428]
  SEM1 (114220907): 26S proteasome complex subunit SEM1 [K10881]
  DNAI2 (114216308): dynein axonemal intermediate chain 2 [K11143]
  NDUFB11 (114216838): NADH dehydrogenase [ubiquinone] 1 beta subcomplex subunit 11, mitochondrial [K11351]
  NDUFA12 (114210939): NADH dehydrogenase [ubiquinone] 1 alpha subcomplex subunit 12 [K11352]
  NDUFA13 (114196450): NADH dehydrogenase [ubiquinone] 1 alpha subcomplex subunit 13 [K11353]
  SIN3A (114206360): paired amphipathic helix protein Sin3a [K11644]
  AP2A1 (114199502): AP-2 complex subunit alpha-1 isoform X1 [K11824]
  AP2A2 (114201507): AP-2 complex subunit alpha-2 isoform X1 [K11824]
  AP2B1 (114213739): AP-2 complex subunit beta isoform X1 [K11825]
  AP2M1 (114207010): AP-2 complex subunit mu isoform X1 [K11826]
  AP2S1 (114197190): AP-2 complex subunit sigma [K11827]
  DLG4 (114225360): disks large homolog 4 isoform X1 [K11828]
  RCOR1 (114206257): REST corepressor 1 [K11829]
  TFAM (114224762): transcription factor A, mitochondrial [K11830]
  NRF1 (114210690): nuclear respiratory factor 1 [K11831]
  VDAC2 (114214136): voltage-dependent anion-selective channel protein 2 [K15040]
  VDAC3 (114224842): voltage-dependent anion-selective channel protein 3 [K15041]
  ACTR1A (114205191): alpha-centractin [K16575]
  ACTR1B (114209844): beta-centractin [K16575]
  ACTR10 (114205297): actin-related protein 10 [K16576]
  RB1CC1 (114220878): RB1-inducible coiled-coil protein 1 isoform X1 [K17589]
  ATG14 (114214989): beclin 1-associated autophagy-related key regulator [K17889]
  ATG2B (114205505): autophagy-related protein 2 homolog B isoform X1 [K17906]
  ATG2A (114220229): autophagy-related protein 2 homolog A isoform X1 [K17906]
  WIPI2 (114197423): WD repeat domain phosphoinositide-interacting protein 2 isoform X1 [K17908]
  WIPI1 (114216316): WD repeat domain phosphoinositide-interacting protein 1 [K17908]
  AMBRA1 (114215381): activating molecule in BECN1-regulated autophagy protein 1 isoform X1 [K17985]
  ATG101 (114225860): autophagy-related protein 101 [K19730]
  NRBF2 (114224739): nuclear receptor-binding factor 2 isoform X1 [K21246]
  ULK1 (114202566): serine/threonine-protein kinase ULK1 [K21357; EC 2.7.11.1]

Name of this pathway: Huntington disease - Eumetopias jubatus (Steller sea lion)
KEGG pathway eju05016
Class: Human Diseases > Neurodegenerative disease
